# Fatty acid degradation - Nitrosopumilus adriaticus
KEGG pathway nin00071
Organism: Nitrosopumilus adriaticus (Prokaryotes > Archaea > Nitrososphaerota > Nitrosopumilus)
Derived from the reference map by orthology, which does not show that the pathway is active here.
Class: Metabolism > Lipid metabolism

[Reactions]
* 3-Oxohexanoyl-CoA <=> Butanoyl-CoA + Acetyl-CoA. Acetyl-CoA + Butanoyl-CoA <=> CoA + 3-Oxohexanoyl-CoA (R01177, EC 2.3.1.9). Catalysed by acetyl-CoA C-acetyltransferase: NADRNF5_0249, NADRNF5_1222.
* Acetoacetyl-CoA <=> Acetyl-CoA. 2 Acetyl-CoA <=> CoA + Acetoacetyl-CoA (R00238, EC 2.3.1.9). Catalysed by acetyl-CoA C-acetyltransferase: NADRNF5_0249, NADRNF5_1222.
* Hexadecanoic acid <=> Palmitoyl-CoA. ATP + Hexadecanoic acid + CoA <=> AMP + Palmitoyl-CoA + Diphosphate (R01280, EC 6.2.1.3). Catalysed by long-chain-fatty-acid---CoA ligase: NADRNF5_2127.
* Primary alcohol <=> Aldehyde. Primary alcohol + NAD+ <=> Aldehyde + NADH + H+ (R00623, EC 1.1.1.1). Catalysed by alcohol dehydrogenase, propanol-preferring: NADRNF5_0733, adh (NADRNF5_1662).

[Modules complete in this genome]
* beta-Oxidation, acyl-CoA synthesis (M00086)
